Organism: Triticum aestivum
Source: MapMan bin assignment (PLAZA 5.0)

Genes assigned to this bin (3):
- LOC123104908 (translation initiation factor eIF-2B subunit delta)
- LOC123113197 (translation initiation factor eIF-2B subunit delta)
- LOC123122720 (translation initiation factor eIF-2B subunit delta)

MapMan bin: Protein biosynthesis > translation initiation > Pre-Initiation Complex (PIC) module > eIF2 Met-tRNA binding factor activity > eIF2-GDP recycling complex (eIF2B) > component eIF2B-delta
Identifier: 17.4.1.2.3.4
Parent bin: Protein biosynthesis > translation initiation > Pre-Initiation Complex (PIC) module > eIF2 Met-tRNA binding factor activity > eIF2-GDP recycling complex (eIF2B)
